Organism: Thermoflavifilum aggregans. Proteins placed by automatic annotation (unreviewed entries).

Sub-pathway: thiamine diphosphate from thiamine phosphate
Step 1 of 1: thiamine-phosphate kinase (EC 2.7.4.16). Genes: thiL (BXY57_2343, A0A2M9CXR8)
  thiamine phosphate + ATP = thiamine diphosphate + ADP [RHEA:15913]

Pathway: thiamine diphosphate biosynthesis (cofactor biosynthesis) in Thermoflavifilum aggregans.
